# RNA biosynthesis > RNA polymerase II-dependent transcription > transcription elongation > PAF1C transcription initiation and elongation complex > component VIP4/LEO1

Organism: Davidia involucrata
Source: MapMan bin assignment (PLAZA 5.0)

Genes assigned to this bin (2):
- Dinv10521
- Dinv17400

Identifier: 15.3.5.1.2
Parent bin: RNA biosynthesis > RNA polymerase II-dependent transcription > transcription elongation > PAF1C transcription initiation and elongation complex
